Organism: Arachnia propionica. Proteins placed by automatic annotation (unreviewed entries).

Sub-pathway: dUMP from dCTP
Step 1 of 1: dCTP deaminase (dUMP-forming) (EC 3.5.4.30). Genes: dcd (NCTC12967_02736, A0A3N4DBV3)
  dCTP + 2 H2O = dUMP + NH4(+) + diphosphate [RHEA:19205]

Pathway: dUMP biosynthesis (pyrimidine metabolism) in Arachnia propionica.
